# Slc9a9
Organism: Rattus norvegicus (translated from human by orthology)
Identifier: D4A7H1
Protein name: Sodium/hydrogen exchanger 9

Regulation collected from pathway and interaction resources:
- A0A0G2JSI8 regulates transcription of Slc9a9 [HTRIdb; PMID 20610535]
- Foxp3 regulates transcription of Slc9a9 [HTRIdb; PMID 20554955]